Propanoate degradation in Cylindrospermopsis curvispora GIHE-G1

Class: Organic acid metabolism. Proteins placed by automatic annotation (unreviewed entries).

Member: aconitate hydratase (EC 4.2.1.3); 2-methylisocitrate dehydratase (EC 4.2.1.99). Genes: acnB (IAR63_06120, A0A7H0F3H7)
  citrate = D-threo-isocitrate [RHEA:10336]
  (2S,3R)-3-hydroxybutane-1,2,3-tricarboxylate = 2-methyl-cis-aconitate + H2O [RHEA:17941]
